CELF5: predicted functional interactions
Reactome functional interaction network. Organism: Homo sapiens.

CELF5 has a predicted functional interaction (classifier score) with CELF3 (0.93), RBM47 (0.92).